One subsystem of EMBL GEMs Nostoc punctiforme PCC 73102 ATCC 29133 PCC 73102, a genome-scale metabolic model of Nostoc punctiforme PCC 73102 ATCC 29133 PCC 73102: 10 reactions and 11 genes.
The model file names no subsystems; reactions are grouped by the subsystem or pathway that their identifiers have in BiGG, VMH, KEGG or MetaCyc, so a group may be only a fragment of its pathway.

- Glycolaldehyde + H2O + NAD+ => Glycolate + 2 H+ + NADH in the cytosol. Glycolaldehyde dehydrogenase (EC 1.2.1.21), encoded by WP_012407600.1 or WP_012409694.1.
- ATP + 2 Amino 4 hydroxy 6 hydroxymethyl 7 8 dihydropteridine => AMP + H+ + 2 Amino 4 hydroxy 6 hydroxymethyl 7 8 dihydropteridine diphosphate in the cytosol. 2-amino-4-hydroxy-6-hydroxymethyldihydropteridine diphosphokinase, encoded by WP_012410965.1.
- 4-Aminobenzoate + 2 Amino 4 hydroxy 6 hydroxymethyl 7 8 dihydropteridine diphosphate => Dihydropteroate + Diphosphate in the cytosol. Dihydropteroate synthase (EC 2.5.1.15), encoded by WP_012410965.1.
- 5-Formyltetrahydrofolate + H+ => H2O + 5,10-Methenyltetrahydrofolate in the cytosol. Aminomethyltransferase (EC 2.1.2.10), encoded by WP_012409868.1 or WP_041566286.1.
- H2O + 5,10-Methenyltetrahydrofolate <=> 10-Formyltetrahydrofolate + H+ in the cytosol. Methenyltetrahydrofolate cyclohydrolase (EC 3.5.4.9), encoded by WP_012410125.1.
- 10-Formyltetrahydrofolate + H2O => Formate + H+ + 5,6,7,8-Tetrahydrofolate in the cytosol. Formyltetrahydrofolate deformylase (EC 3.5.1.10), encoded by WP_041565151.1.
- Glycine + NAD+ + 5,6,7,8-Tetrahydrofolate => CO2 + 5,10-Methylenetetrahydrofolate + NADH + Ammonium in the cytosol. Glycine Cleavage System (EC 2.1.2.10), encoded by WP_012410110.1 and WP_012410111.1 and WP_012410523.1 and WP_041566286.1.
- 5,10-Methylenetetrahydrofolate + NADP+ <=> 5,10-Methenyltetrahydrofolate + NADPH in the cytosol. Methylenetetrahydrofolate dehydrogenase (NADP) (EC 1.5.1.5), encoded by WP_012410125.1.
- H2O + 5,10-Methenyltetrahydrofolate => 5-Formyltetrahydrofolate + H+ in the cytosol. Tetrahydrofolate aminomethyltransferase (EC 2.1.2.10), no gene assigned.
- 2 H+ + 5,10-Methylenetetrahydrofolate + NADPH => 5-Methyltetrahydrofolate + NADP+ in the cytosol. 5 10 methylenetetrahydrofolatereductase  NADPH (EC 1.5.1.20), encoded by WP_012411358.1.

Subsystem: Folate Metabolism